L-threonine degradation via oxydo-reductase pathway in Legionella steelei

Class: Amino-acid degradation. Proteins placed by automatic annotation (unreviewed entries).

Sub-pathway: glycine from L-threonine
Step 1 of 2: L-threonine 3-dehydrogenase (EC 1.1.1.103). Genes: tdh (Lste_3307, A0A0W0ZD49)
  L-threonine + NAD(+) = (2S)-2-amino-3-oxobutanoate + NADH + H(+) [RHEA:13161]
Step 2 of 2: glycine C-acetyltransferase (EC 2.3.1.29). Genes: kbl (Lste_3306, A0A0W0ZCY9)
  glycine + acetyl-CoA = (2S)-2-amino-3-oxobutanoate + CoA [RHEA:20736]
